KDO(2)-lipid A biosynthesis in Pusillimonas noertemannii

Class: Glycolipid biosynthesis. Proteins placed by automatic annotation (unreviewed entries).

Other members. Genes: acpP (C7440_1159, A0A2U1CS74)
